S-adenosylmethioninamine biosynthesis in Candidatus Vecturithrix granuli

Class: Amine and polyamine biosynthesis. Proteins placed by automatic annotation (unreviewed entries).

Sub-pathway: S-adenosylmethioninamine from S-adenosyl-L-methionine
Step 1 of 1: adenosylmethionine decarboxylase (EC 4.1.1.50). Genes: speH (U27_05351, A0A081C1C2)
  S-adenosyl-L-methionine + H(+) = S-adenosyl 3-(methylsulfanyl)propylamine + CO2 [RHEA:15981]
